Organism: Brassica rapa FPsc
Source: Brapa_fpscCyc enzyme list, placed on PMN pathways by enzyme name (computationally predicted pathway/genome database)

Reactions in order:
1. ATP [in] + molybdate [out] + H2O [in] => ADP [in] + phosphate [in] + molybdate [in] + H+ [in] (EC 7.3.2.5; location: inner membrane (sensu Gram-negative Bacteria))
   enzyme: transport of molybdate, encoded by Brara.D00427, Brara.H01017, Brara.B01985, Brara.A03248, Brara.A01027, Brara.K01755, Brara.D00426
2. H+ + molybdopterin + ATP => adenylyl-molybdopterin + diphosphate (EC 2.7.7.75)
   enzyme: molybdopterin adenylyltransferase, encoded by Brara.C00967
3. adenylyl-molybdopterin + molybdate + H+ => MoO2-molybdopterin cofactor + AMP + H2O (EC 2.10.1.1)
   enzyme: molybdopterin molybdotransferase, encoded by Brara.C00967
   follows step 1

Genes (8): Brara.D00427, Brara.H01017, Brara.B01985, Brara.A03248, Brara.A01027, Brara.K01755, Brara.D00426, Brara.C00967

The pathway described above is: molybdenum cofactor biosynthesis

Identifier: PWY-8171
Synonyms: moco biosynthesis; molybdopterin biosynthesis
Pathway class: Molybdenum-Containing Cofactor Biosynthesis
Linked pathways: MoO2(OH)-molybdopterin cofactor -> bis(guanylyl molybdenum cofactor) biosynthesis -> guanylyl molybdenum cofactor biosynthesis -> cytidylyl molybdenum cofactor biosynthesis; molybdopterin -> molybdenum cofactor biosynthesis; MoO2-molybdopterin cofactor -> bis(guanylyl molybdenum cofactor) biosynthesis -> guanylyl molybdenum cofactor biosynthesis -> cytidylyl molybdenum cofactor biosynthesis; MoO2-molybdopterin cofactor -> bis(guanylyl molybdenum cofactor) biosynthesis -> cytidylyl molybdenum cofactor biosynthesis -> guanylyl molybdenum cofactor biosynthesis
Evidence in the reference record: experimental
